Tyrosine metabolism in Thioclava indica DT23 4
Subsystem of EMBL GEMs Thioclava indica DT23 4, a genome-scale metabolic model of Thioclava indica DT23 4. It holds 6 reactions and 6 genes.
The model file names no subsystems; reactions are grouped by the subsystem or pathway that their identifiers have in BiGG, VMH, KEGG or MetaCyc, so a group may be only a fragment of its pathway.

- 3-(4-Hydroxyphenyl)pyruvate + O2 → CO2 + Homogentisate in the cytosol. 4 Hydroxyphenylpyruvateoxygen oxidoreductase (EC 1.13.11.27), encoded by WP_038133610.1.
- O2 + Homogentisate → H+ + 4 Maleylacetoacetate in the cytosol. Homogentisateoxygen 1 2 oxidoreductase  decyclizing (EC 1.13.11.5), encoded by WP_038133633.1.
- 4 Maleylacetoacetate → 4 Fumarylacetoacetate in the cytosol. Maleylacetoacetate isomerase (EC 5.2.1.2), encoded by WP_038133635.1.
- H2O + 4 Fumarylacetoacetate → Acetoacetate + Fumarate + H+ in the cytosol. Fumarylacetoacetase (EC 3.7.1.2), encoded by WP_038133632.1.
- 2-Hydroxyhepta-2-4-dienedioate ⇌ 2-Oxohept-3-ene-1,7-dioate in the cytosol. 2-hydroxyhepta-2,4-diene-1,7-dioate isomerase, encoded by WP_038129905.1.
- H2O + 2-Oxohept-3-ene-1,7-dioate → 2,4-Dihydroxyhept-2-enedioate in the cytosol. 2-oxo-hept-3-ene-1,7-dioate hydratase (EC 4.2.1.-), encoded by WP_038133613.1.